One subsystem of Path2Models BMID000000141088, a genome-scale metabolic model of Caenorhabditis briggsae: 4 reactions and 10 genes.
The model assigns no subsystems; reactions are grouped by the KEGG pathway of their KEGG reaction, so a group may be only a fragment of its pathway. Arrows are two-way because the pipeline did not curate directions.

1. L-Glutamine amidohydrolase, EC 1.4.1.13, 1.4.7.1, 3.5.1.2, 3.5.1.38, 4.3.3.6, 6.3.5.4, 6.3.5.5
   H2O + L-glutamine zwitterion ⇌ NH4(+) + L-glutamate  (intracellular)
   Genes: CBG04264 or CBG13355 or CBG23724 or CBG13820 or CBG14820 or CBG19879 or CBG20640 or CBG20737

2. L-glutamate:NAD+ oxidoreductase (deaminating), EC 1.4.1.2, 1.4.1.3, 1.4.1.4
   H2O + NAD(+) + L-glutamate ⇌ H(+) + NADH(2-) + NH4(+) + 2-oxoglutarate  (intracellular)
   Genes: CBG06199 or CBG01975

3. L-Glutamate:NADP+ oxidoreductase (deaminating), EC 1.4.1.13, 1.4.1.2, 1.4.1.3, 1.4.1.4
   H2O + NADP(+) + L-glutamate ⇌ H(+) + NH4(+) + 2-oxoglutarate + NADPH  (intracellular)
   Genes: CBG06199 or CBG01975

4. D-Glutamine amidohydrolase, EC 3.5.1.2, 3.5.1.35, 3.5.1.38
   NH4(+) + D-glutamate ⇌ D-glutamine + H2O  (intracellular)
   Genes: CBG04264 or CBG13355 or CBG23724

Genes: CBG06199, CBG01975, CBG04264, CBG13355, CBG23724, CBG13820, CBG14820, CBG19879, CBG20640, CBG20737

Subsystem: D-Glutamine and D-glutamate metabolism